Heme O biosynthesis in Anoxybacillus mongoliensis

Class: Porphyrin-containing compound metabolism. Proteins placed by automatic annotation (unreviewed entries).

Sub-pathway: heme O from protoheme
Step 1 of 1: heme o synthase (EC 2.5.1.141). Genes: ctaB (HNR43_000975, A0A7W8JG68)
  heme b + (2E,6E)-farnesyl diphosphate + H2O = Fe(II)-heme o + diphosphate [RHEA:28070]
